Clusters of the STRING functional association network
Organism: Oryza barthii
Each line gives the genes, then the name.

A0A0D3EUC0, A0A0D3EVS5, A0A0D3F924, A0A0D3FSW4, A0A0D3FZG8, A0A0D3G3B9, A0A0D3GJS1, A0A0D3H6S6, A0A0D3H7Z2, A0A0D3HJQ8 -> Mixed, incl. Transcription factor, TCP, and FCS-Like Zinc finger 1/2/3
A0A0D3FZG8, A0A0D3G3B9, A0A0D3GJS1, A0A0D3H6S6, A0A0D3HJQ8 -> Mixed, incl. Rubber elongation factor, and FCS-Like Zinc finger 1/2/3
A0A0D3EUC0, A0A0D3EVS5, A0A0D3F924, A0A0D3FSW4, A0A0D3H7Z2 -> Transcription factor, TCP, and ANTH domain
A0A0D3EYS8, A0A0D3F7V6, A0A0D3FA75, A0A0D3FPN5, A0A0D3GMU0, A0A0D3H3X1 -> Mixed, incl. SHI protein family, and MAC/Perforin domain
A0A0D3EKA3, A0A0D3ELI5, A0A0D3EMN5, A0A0D3ESB6, A0A0D3ESF2, A0A0D3ETV1, A0A0D3EU34, A0A0D3F2R1, A0A0D3F6E9, A0A0D3F6I0, A0A0D3F6U9, A0A0D3F871, A0A0D3F9W1, A0A0D3FBS6, A0A0D3FC29, A0A0D3FLI8, A0A0D3FNW9, A0A0D3FQ71, A0A0D3FTH9, A0A0D3FVA0, A0A0D3G1B2, A0A0D3G3B0, A0A0D3G420, A0A0D3G9R7, A0A0D3G9Y6, A0A0D3GAQ2, A0A0D3GAT5, A0A0D3GD90, A0A0D3GIC4, A0A0D3GJW2, A0A0D3GKI2, A0A0D3GN14, A0A0D3H975, A0A0D3HMA2, A0A0D3HPX1 -> AUX/IAA domain, and Auxin binding
A0A0D3EKA3, A0A0D3ELI5, A0A0D3EMN5, A0A0D3ESB6, A0A0D3ESF2, A0A0D3ETV1, A0A0D3EU34, A0A0D3F2R1, A0A0D3F6E9, A0A0D3F6U9, A0A0D3F9W1, A0A0D3FBS6, A0A0D3FC29, A0A0D3FLI8, A0A0D3FNW9, A0A0D3FQ71, A0A0D3FVA0, A0A0D3G1B2, A0A0D3G3B0, A0A0D3G420, A0A0D3G9R7, A0A0D3G9Y6, A0A0D3GAQ2, A0A0D3GAT5, A0A0D3GD90, A0A0D3GIC4, A0A0D3GJW2, A0A0D3GKI2, A0A0D3GN14, A0A0D3HMA2 -> AUX/IAA domain, and Auxin binding
A0A0D3ELI5, A0A0D3EMN5, A0A0D3ESB6, A0A0D3ESF2, A0A0D3ETV1, A0A0D3EU34, A0A0D3F2R1, A0A0D3F6E9, A0A0D3FC29, A0A0D3FLI8, A0A0D3FNW9, A0A0D3FQ71, A0A0D3G1B2, A0A0D3G3B0, A0A0D3G9R7, A0A0D3G9Y6, A0A0D3GAQ2, A0A0D3GAT5, A0A0D3GIC4 -> AUX/IAA protein, and Auxin response factor domain
A0A0D3ELI5, A0A0D3ESB6, A0A0D3ETV1, A0A0D3F2R1, A0A0D3F6E9, A0A0D3FC29, A0A0D3FLI8, A0A0D3FNW9, A0A0D3FQ71, A0A0D3G1B2, A0A0D3G3B0, A0A0D3G9R7, A0A0D3GAQ2, A0A0D3GIC4 -> AUX/IAA domain, and Auxin binding
A0A0D3F6E9, A0A0D3FNW9, A0A0D3FQ71, A0A0D3G1B2, A0A0D3G3B0, A0A0D3GAQ2 -> AUX/IAA domain
A0A0D3ESB6, A0A0D3ETV1, A0A0D3FC29, A0A0D3FLI8, A0A0D3G9R7 -> AUX/IAA protein, and Auxin response factor domain
A0A0D3EMN5, A0A0D3ESF2, A0A0D3EU34, A0A0D3G9Y6, A0A0D3GAT5 -> AUX/IAA protein, and Auxin response factor domain
A0A0D3EKA3, A0A0D3F6U9, A0A0D3G420, A0A0D3GD90, A0A0D3GJW2, A0A0D3HMA2 -> COI1, F-box, and AUX/IAA protein
A0A0D3EIR5, A0A0D3EQE2, A0A0D3ETH7, A0A0D3F550, A0A0D3F8R8, A0A0D3FAN1, A0A0D3FGU4, A0A0D3FQ43, A0A0D3G7E0, A0A0D3GJU7, A0A0D3GVQ7, A0A0D3H876, A0A0D3H878, A0A0D3H886, A0A0D3HWD7 -> Mostly uncharacterized, incl. THUMP domain-containing protein 1-like, and Spartin-like
A0A0D3EIR5, A0A0D3EQE2, A0A0D3ETH7, A0A0D3G7E0, A0A0D3GJU7, A0A0D3GVQ7, A0A0D3H886, A0A0D3HWD7 -> Mixed, incl. Spartin-like, and AWPM-19-like
A0A0D3F550, A0A0D3F8R8, A0A0D3FAN1, A0A0D3FGU4, A0A0D3FQ43, A0A0D3H876, A0A0D3H878 -> Mixed, incl. THUMP domain-containing protein 1-like, and MAC/Perforin domain
A0A0D3EKM2, A0A0D3F8R4, A0A0D3FSX3, A0A0D3H1Q3, A0A0D3HI19, A0A0D3HR76 -> Mixed, incl. BTB/POZ domain-containing protein AtSIBP1-like, and Protein indeterminate-domain 1-16
A0A0D3EKT2, A0A0D3EQE0, A0A0D3EQF1, A0A0D3ERB3, A0A0D3EXL4, A0A0D3EYC6, A0A0D3F764, A0A0D3FA34, A0A0D3FLN6, A0A0D3FM74, A0A0D3FN34, A0A0D3FPA1, A0A0D3FPJ3, A0A0D3FX65, A0A0D3FYT4, A0A0D3FZU0, A0A0D3G8X6, A0A0D3GAG5, A0A0D3GAG6, A0A0D3GB57, A0A0D3GBP9, A0A0D3GLU0, A0A0D3GRX0, A0A0D3GRX3, A0A0D3H1F7, A0A0D3H2B1, A0A0D3H434, A0A0D3H5A5, A0A0D3H797, A0A0D3H7U0, A0A0D3H882, A0A0D3HBN0, A0A0D3HC37, A0A0D3HDL9, A0A0D3HFX7, A0A0D3HGJ8, A0A0D3HLP5, A0A0D3HNH6, A0A0D3HSR0, A0A0D3HWM0, A0A0D3HWP1 -> Mostly uncharacterized, incl. Ubiquitin family, and Epidermis development
A0A0D3EKT2, A0A0D3EQE0, A0A0D3EXL4, A0A0D3EYC6, A0A0D3F764, A0A0D3FA34, A0A0D3FLN6, A0A0D3FM74, A0A0D3FN34, A0A0D3FPA1, A0A0D3FX65, A0A0D3FYT4, A0A0D3FZU0, A0A0D3G8X6, A0A0D3GAG5, A0A0D3GAG6, A0A0D3GBP9, A0A0D3GLU0, A0A0D3GRX0, A0A0D3H2B1, A0A0D3H5A5, A0A0D3H797, A0A0D3H7U0, A0A0D3HBN0, A0A0D3HC37, A0A0D3HDL9, A0A0D3HFX7, A0A0D3HGJ8, A0A0D3HLP5, A0A0D3HNH6, A0A0D3HWM0, A0A0D3HWP1 -> Mostly uncharacterized, incl. Ubiquitin family, and Plantacyanin
A0A0D3EQE0, A0A0D3EXL4, A0A0D3EYC6, A0A0D3F764, A0A0D3FA34, A0A0D3FM74, A0A0D3FN34, A0A0D3FPA1, A0A0D3FX65, A0A0D3FYT4, A0A0D3FZU0, A0A0D3G8X6, A0A0D3GAG5, A0A0D3GAG6, A0A0D3GBP9, A0A0D3GRX0, A0A0D3H5A5, A0A0D3H797, A0A0D3HBN0, A0A0D3HC37, A0A0D3HDL9, A0A0D3HFX7, A0A0D3HGJ8, A0A0D3HWM0 -> Mixed, incl. Ubiquitin family, and Plantacyanin
A0A0D3EXL4, A0A0D3FA34, A0A0D3FM74, A0A0D3FN34, A0A0D3FPA1, A0A0D3FX65, A0A0D3G8X6, A0A0D3GBP9, A0A0D3H5A5, A0A0D3H797, A0A0D3HC37, A0A0D3HFX7, A0A0D3HGJ8 -> Mixed, incl. Plantacyanin, and Ubiquitin family
A0A0D3EXL4, A0A0D3FA34, A0A0D3G8X6, A0A0D3GBP9, A0A0D3H797, A0A0D3HC37, A0A0D3HFX7 -> Mixed, incl. Positive regulation of cell wall organization or biogenesis, and Transcription factor FAMA/SPEECHLESS/MUTE
A0A0D3FM74, A0A0D3FN34, A0A0D3FPA1, A0A0D3FX65, A0A0D3H5A5, A0A0D3HGJ8 -> Mixed, incl. Plantacyanin, and Protein of unknown function DUF599
A0A0D3F3N5, A0A0D3F4J2, A0A0D3F984, A0A0D3FM79, A0A0D3FQT3, A0A0D3G674, A0A0D3G751, A0A0D3G790, A0A0D3G9Q6, A0A0D3GBY9, A0A0D3GD06, A0A0D3GGJ5, A0A0D3GKN4, A0A0D3GN54, A0A0D3GSL7, A0A0D3HJC7, A0A0D3HWB6 -> Mixed, incl. GTPase complex, and Phenotypic switching
A0A0D3EQE0, A0A0D3EYC6, A0A0D3FZU0, A0A0D3GAG6, A0A0D3HBN0 -> Mixed, incl. Methylesterase/Alpha-hydroxynitrile lyase, and Lateral organ boundaries, LOB
A0A0D3EKT2, A0A0D3GLU0, A0A0D3H2B1, A0A0D3H7U0, A0A0D3HNH6 -> Mixed, incl. Coactivator CBP, KIX domain superfamily, and Endocytic vesicle membrane
A0A0D3F3N5, A0A0D3F4J2, A0A0D3F984, A0A0D3FM79, A0A0D3G674, A0A0D3G751, A0A0D3G790, A0A0D3G9Q6, A0A0D3GGJ5, A0A0D3GN54, A0A0D3GSL7, A0A0D3HWB6 -> Mixed, incl. GTPase complex, and Phenotypic switching
A0A0D3EQF1, A0A0D3ERB3, A0A0D3FPJ3, A0A0D3GB57, A0A0D3GRX3, A0A0D3H434, A0A0D3H882, A0A0D3HSR0 -> Mixed, incl. Oleosin, and Epidermal cell fate specification
A0A0D3EP57, A0A0D3F1E2, A0A0D3G296, A0A0D3G4J1, A0A0D3GVU3 -> Mixed, incl. Methyltransferase type 11, and Pollen receptor-like kinase 1-6/SFR4-like
A0A0D3F3N5, A0A0D3G790, A0A0D3G9Q6, A0A0D3GGJ5, A0A0D3GSL7 -> Mixed, incl. Regulation of histone ubiquitination, and Rho (Ras homology) subfamily of Ras-like small GTPases
A0A0D3EK41, A0A0D3F497, A0A0D3F961, A0A0D3FAP3, A0A0D3FZJ5, A0A0D3G1S3, A0A0D3G4J0, A0A0D3GGC8, A0A0D3HJV4, A0A0D3HP93, A0A0D3HQP8, A0A0D3HVP8 -> Mostly uncharacterized, incl. Kelch motif, and Serpin (serine protease inhibitor)
A0A0D3G1S3, A0A0D3G4J0, A0A0D3GGC8, A0A0D3HP93, A0A0D3HQP8, A0A0D3HVP8 -> Mixed, incl. BURP domain-containing protein, and Xyloglucan:xyloglucosyl transferase activity
A0A0D3EK41, A0A0D3F497, A0A0D3F961, A0A0D3FAP3, A0A0D3FZJ5, A0A0D3HJV4 -> Mixed, incl. Kelch motif, and Serpin (serine protease inhibitor)
A0A0D3G495, A0A0D3G4A4, A0A0D3G4A6, A0A0D3HDL3, A0A0D3HFB9 -> Mixed, incl. ARID DNA-binding domain, and Protein of unknown function (DUF1677)
A0A0D3FQF3, A0A0D3GGZ9, A0A0D3GM20, A0A0D3GM27, A0A0D3GSQ2, A0A0D3GSQ8, A0A0D3H4Y7 -> Mixed, incl. PSP, proline-rich, and NatB complex
A0A0D3EL86, A0A0D3F5M6, A0A0D3FIE2, A0A0D3FZF7, A0A0D3G1K5, A0A0D3G7P2, A0A0D3GBV2, A0A0D3GBY1, A0A0D3GFZ8, A0A0D3H8Z9, A0A0D3H9W4, A0A0D3HS18, A0A0D3HUR1 -> Plastid fission, and Late embryogenesis abundant (LEA) group 1
A0A0D3F5M6, A0A0D3FIE2, A0A0D3FZF7, A0A0D3G1K5, A0A0D3H8Z9 -> Mixed, incl. Negative regulation of histone H3-K9 acetylation, and Plastid intermembrane space
A0A0D3EIT6, A0A0D3F4R0, A0A0D3FKY7, A0A0D3GAY9, A0A0D3HD00 -> Mixed, incl. GATA transcription factor 18/19/20, and AT-hook motif nuclear-localized protein 15-29
A0A0D3ET00, A0A0D3F4Z3, A0A0D3F6I1, A0A0D3FXA1, A0A0D3FYD1, A0A0D3G7J4, A0A0D3GVZ4, A0A0D3HK34 -> Mixed, incl. F-box/kelch-repeat protein KMD1-4, and Anaerobic respiration
A0A0D3F4J2, A0A0D3FM79, A0A0D3G674, A0A0D3GN54, A0A0D3HWB6 -> GTPase complex, and Phenotypic switching
A0A0D3EMT1, A0A0D3EVB7, A0A0D3FWF2, A0A0D3H7I1, A0A0D3HND8 -> Mixed, incl. Transcription factor bHLH91-like, and Endoribonuclease YbeY, conserved site
